A KEGG organism pathway
Organism: Vibrio aquimaris (Prokaryotes > Bacteria > other Gammaproteobacteria > Vibrio)
Genes are placed on KEGG's reference pathway by orthology. The organism may not use every step.
Only part of this genome's gene assignments is listed here.

[Interactions and regulation (reference wiring, genes placed by orthology)]
* Orthophosphate is linked to phoR1 (relation type not given).
* phoR1 activates phoB1 by phosphorylation.
* phoB1 induces expression of phoB2.
* Potassium cation is linked to envZ (relation type not given).
* envZ activates ompR by phosphorylation.
* rstB activates rstA by phosphorylation.
* cpxA activates phoP by phosphorylation.
* phoP induces expression of degP.
* csrA induces expression of barA1.
* barA1 activates uvrY by phosphorylation.
* Trimethylamine N-oxide is linked to torS2 (relation type not given).
* torS2 activates torR by phosphorylation.
* torR induces expression of torC, torA and torD.
* L-Noradrenaline/L-Adrenaline activates qseC2.
* qseC2 activates qseB by phosphorylation.
* qseB induces expression of flaD1 group (flaD1, flaD2, hag, flaB, flaD3, flaD4), lafS/fliA and lafT/pomA.
* Ubiquinone/Menaquinone/2-Demethylmenaquinone inhibits arcB.
* arcB activates arcA1 by phosphorylation.
* glnD activates glnB1.
* glnB1 activates glnL.
* glnL activates glnG1 by phosphorylation.
* glnG1 induces expression of glnA.
* Nitrogen is linked to glnL (relation type not given).
* rpoN induces expression of fimA.
* L-Noradrenaline/L-Adrenaline is linked to qseC2 (relation type not given).
* The complex of cheA1/cheA2 + aer1 group (aer1, aer2, aer3, pctB1, pctA1, pctB2, pctB3, ctpH2, pctA2, pctB5, pctC1, pctB6, pctC2, pctB7, pctC3, pctC4, pctC5, mcpS1, bdlA1, mcpS2, pctA3, tar, pctC6, mcpS3, pctC7, bdlA2, ctpH4, pctB9, ctpH5) + cheW1 group (cheW1, cheW2, cheW3, FIV01_10395 [cheW]) activates cheY1/cheY2/cheY4, cheB1/cheB2 and cheV1 group (cheV1, cheV2, cheV3, cheV4) by phosphorylation.
* cheB1/cheB2 inhibits aer1 group by demethylation.
* cheR1/cheR2 activates aer1 group by methylation.
* AI-2 is linked to luxP (relation type not given).
* The complex of luxQ2/luxQ5 + luxP activates luxU by phosphorylation.
* luxU activates luxO1 by phosphorylation.
* luxO1 induces expression of qrr.
* qrr inhibits luxR.
* nreC induces expression of nreC.
* ntrC2 induces expression of kinA.
* kinA activates zraR2/ntrC1 by phosphorylation.
* rpoN induces expression of kinA.
* pleD inhibits btrV by phosphorylation.

[Genes]
* maeA (FIV01_08700): NAD-dependent malic enzyme [K00027; EC 1.1.1.38]
* frdA (FIV01_01040): Fumarate reductase flavoprotein subunit [K00244; EC 1.3.5.1]
* frdB (FIV01_01035): Fumarate reductase iron-sulfur subunit [K00245; EC 1.3.5.1]
* frdC (FIV01_01030): succinate dehydrogenase subunit C [K00246]
* frdD (FIV01_01025): succinate dehydrogenase subunit D [K00247]
* FIV01_07445: hypothetical protein [K00404; EC 7.1.1.9]
* FIV01_18290: hypothetical protein [K00404; EC 7.1.1.9]
* ccoP1 (FIV01_07460): cytochrome c oxidase cbb3-type subunit III [K00406]
* petA (FIV01_11875): Ubiquinol-cytochrome c reductase iron-sulfur subunit [K00411; EC 7.1.1.8]
* petB (FIV01_11870): ubiquinol-cytochrome c reductase cytochrome b subunit [K00412]
* fbcH (FIV01_11865): ubiquinol-cytochrome c reductase cytochrome c1 subunit [K00413]
* cydX1 (FIV01_05610): Cytochrome bd-I ubiquinol oxidase subunit X [K00424; EC 7.1.1.7]
* cydX2 (FIV01_11665): Cytochrome bd-I ubiquinol oxidase subunit X [K00424; EC 7.1.1.7]
* cydA1 (FIV01_05600): Cytochrome bd-I ubiquinol oxidase subunit 1 [K00425; EC 7.1.1.7]
* cydA2 (FIV01_11675): Cytochrome bd-I ubiquinol oxidase subunit 1 [K00425; EC 7.1.1.7]
* cydB1 (FIV01_05605): Cytochrome bd-I ubiquinol oxidase subunit 2 [K00426; EC 7.1.1.7]
* cydB2 (FIV01_11670): Cytochrome bd-I ubiquinol oxidase subunit 2 [K00426; EC 7.1.1.7]
* cheR1 (FIV01_03825): Chemotaxis protein methyltransferase Cher2 [K00575; EC 2.1.1.80]
* cheR2 (FIV01_18445): Chemotaxis protein methyltransferase [K00575; EC 2.1.1.80]
* thlA1 (FIV01_16020): Acetyl-CoA acetyltransferase [K00626; EC 2.3.1.9]
* thlA2 (FIV01_20285): Acetyl-CoA acetyltransferase [K00626; EC 2.3.1.9]
* glnD (FIV01_11255): Bifunctional uridylyltransferase/uridylyl-removing enzyme [K00990; EC 2.7.7.59]
* phoB2 (FIV01_05280): Alkaline phosphatase 3 precursor [K01077; EC 3.1.3.1]
* glsA1 (FIV01_01910): Glutaminase 2 [K01425; EC 3.5.1.2]
* glsA2 (FIV01_09990): Glutaminase 1 [K01425; EC 3.5.1.2]
* wecB (FIV01_03410): UDP-N-acetylglucosamine 2-epimerase [K01791; EC 5.1.3.14]
* glnA (FIV01_00440): Glutamine synthetase [K01915; EC 6.3.1.2]
* kpsD (FIV01_00870): polysaccharide biosynthesis/export protein [K01991]
* pstS1 (FIV01_03020): phosphate transport system substrate-binding protein [K02040]
* pstS2 (FIV01_19100): phosphate transport system substrate-binding protein [K02040]
* pstS3 (FIV01_19590): phosphate transport system substrate-binding protein [K02040]
* pstS4 (FIV01_19760): phosphate transport system substrate-binding protein [K02040]
* ctaA (FIV01_17330): Heme A synthase [K02259; EC 1.17.99.9]
* FIV01_19015: hypothetical protein [K02279]
* outD2 (FIV01_19020): Type II secretion system protein D precursor [K02280]
* minD1 (FIV01_02900): Septum site-determining protein MinD [K02282]
* minD4 (FIV01_19030): Septum site-determining protein MinD [K02282]
* FIV01_19035: Putative conjugal transfer protein [K02283; EC 7.4.2.8]
* dnaA (FIV01_00005): chromosomal replication initiator protein [K02313]
* lafS (FIV01_04380): RNA polymerase sigma factor FliA [K02405]
* fliA (FIV01_10425): RNA polymerase sigma factor FliA [K02405]
* flaD1 (FIV01_03885): flagellin [K02406]
* flaD2 (FIV01_03890): flagellin [K02406]
* hag (FIV01_04615): flagellin [K02406]
* flaB (FIV01_10715): flagellin [K02406]
* flaD3 (FIV01_10720): flagellin [K02406]
* flaD4 (FIV01_10725): flagellin [K02406]
* lafT (FIV01_04375): chemotaxis protein MotA [K02556]
* pomA (FIV01_10840): chemotaxis protein MotA [K02556]
* fimA (FIV01_12365): Fimbrial protein precursor [K02650]
* FIV01_19010: Flp/Fap pilin component [K02651]
* rpoN (FIV01_12980): RNA polymerase sigma-54 factor [K03092]
* pctB1 (FIV01_02155): methyl-accepting chemotaxis protein [K03406]
* pctA1 (FIV01_04095): methyl-accepting chemotaxis protein [K03406]
* pctB2 (FIV01_07540): methyl-accepting chemotaxis protein [K03406]
* pctB3 (FIV01_08030): methyl-accepting chemotaxis protein [K03406]
* ctpH2 (FIV01_09080): methyl-accepting chemotaxis protein [K03406]
* pctA2 (FIV01_09385): methyl-accepting chemotaxis protein [K03406]
* pctB5 (FIV01_10260): methyl-accepting chemotaxis protein [K03406]
* pctC1 (FIV01_14990): methyl-accepting chemotaxis protein [K03406]
* pctB6 (FIV01_15020): methyl-accepting chemotaxis protein [K03406]
* pctC2 (FIV01_15420): methyl-accepting chemotaxis protein [K03406]
* pctB7 (FIV01_15950): methyl-accepting chemotaxis protein [K03406]
* pctC3 (FIV01_16470): methyl-accepting chemotaxis protein [K03406]
* pctC4 (FIV01_16940): methyl-accepting chemotaxis protein [K03406]
* pctC5 (FIV01_17000): methyl-accepting chemotaxis protein [K03406]
* mcpS1 (FIV01_17005): methyl-accepting chemotaxis protein [K03406]
* bdlA1 (FIV01_17280): methyl-accepting chemotaxis protein [K03406]
* mcpS2 (FIV01_18400): methyl-accepting chemotaxis protein [K03406]
* pctA3 (FIV01_18430): methyl-accepting chemotaxis protein [K03406]
* tar (FIV01_18450): methyl-accepting chemotaxis protein [K03406]
* pctC6 (FIV01_18535): methyl-accepting chemotaxis protein [K03406]
* mcpS3 (FIV01_18580): methyl-accepting chemotaxis protein [K03406]
* pctC7 (FIV01_18805): methyl-accepting chemotaxis protein [K03406]
* bdlA2 (FIV01_18950): methyl-accepting chemotaxis protein [K03406]
* ctpH4 (FIV01_19245): methyl-accepting chemotaxis protein [K03406]
* pctB9 (FIV01_19450): methyl-accepting chemotaxis protein [K03406]
* ctpH5 (FIV01_19975): methyl-accepting chemotaxis protein [K03406]
* cheA1 (FIV01_10410): Chemotaxis protein CheA [K03407; EC 2.7.13.3]
* cheA2 (FIV01_18465): Chemotaxis protein CheA [K03407; EC 2.7.13.3]
* cheW1 (FIV01_10390): purine-binding chemotaxis protein CheW [K03408]
* FIV01_10395: purine-binding chemotaxis protein CheW [K03408]
* cheW2 (FIV01_18455): purine-binding chemotaxis protein CheW [K03408]
* cheW3 (FIV01_18460): purine-binding chemotaxis protein CheW [K03408]
* cheB1 (FIV01_10405): Chemotaxis response regulator protein-glutamate methylesterase of group 1 operon [K03412; EC 3.1.1.61, 3.5.1.44]
* cheB2 (FIV01_18435): Chemotaxis response regulator protein-glutamate methylesterase [K03412; EC 3.1.1.61, 3.5.1.44]
* cheY1 (FIV01_04730): two-component system, chemotaxis family, chemotaxis protein CheY [K03413]
* cheY2 (FIV01_10420): two-component system, chemotaxis family, chemotaxis protein CheY [K03413]
* cheY4 (FIV01_18470): two-component system, chemotaxis family, chemotaxis protein CheY [K03413]
* cheV1 (FIV01_03200): two-component system, chemotaxis family, chemotaxis protein CheV [K03415]
* cheV2 (FIV01_03820): two-component system, chemotaxis family, chemotaxis protein CheV [K03415]
* cheV3 (FIV01_09775): two-component system, chemotaxis family, chemotaxis protein CheV [K03415]
* cheV4 (FIV01_20520): two-component system, chemotaxis family, chemotaxis protein CheV [K03415]
* torC (FIV01_05565): Cytochrome c-type protein TorC [K03532]
* torD (FIV01_05435): Chaperone protein TorD [K03533]
* csrA (FIV01_12670): carbon storage regulator [K03563]
* aer1 (FIV01_02150): aerotaxis receptor [K03776]
* aer2 (FIV01_15050): aerotaxis receptor [K03776]
* aer3 (FIV01_15865): aerotaxis receptor [K03776]
* glnB1 (FIV01_11145): nitrogen regulatory protein P-II 1 [K04751]
* degP (FIV01_11900): Periplasmic serine endoprotease DegP precursor [K04771; EC 3.4.21.107]
* pucM (FIV01_18650): 5-hydroxyisourate hydrolase [K07127; EC 3.5.2.17]
* phoR1 (FIV01_03015): Phosphate regulon sensor protein PhoR [K07636; EC 2.7.13.3]
* envZ (FIV01_00575): Osmolarity sensor protein EnvZ [K07638; EC 2.7.13.3]
* rstB (FIV01_07860): Sensor protein RstB [K07639; EC 2.7.13.3]
* cpxA (FIV01_01195): Sensor protein CpxA [K07640; EC 2.7.13.3]
* qseC2 (FIV01_19710): Sensor protein QseC [K07645; EC 2.7.13.3]
* torS2 (FIV01_15450): Sensor protein TorS [K07647; EC 2.7.13.3]
* arcB (FIV01_11945): Aerobic respiration control sensor protein ArcB [K07648; EC 2.7.13.3]
* phoB1 (FIV01_03010): two-component system, OmpR family, phosphate regulon response regulator PhoB [K07657]
* ompR (FIV01_00580): two-component system, OmpR family, phosphate regulon response regulator OmpR [K07659]
* rstA (FIV01_07865): two-component system, OmpR family, response regulator RstA [K07661]
* phoP (FIV01_01200): two-component system, OmpR family, response regulator CpxR [K07662]
* qseB (FIV01_19705): Transcriptional regulatory protein QseB [K07666]
* barA1 (FIV01_02405): Signal transduction histidine-protein kinase BarA [K07678; EC 2.7.13.3]
* uvrY (FIV01_06345): two-component system, NarL family, invasion response regulator UvrY [K07689]
* glnL (FIV01_00435): Nitrogen regulation protein NR(II) [K07708; EC 2.7.13.3]
* glnG1 (FIV01_00430): two-component system, NtrC family, nitrogen regulation response regulator GlnG [K07712]
* torR (FIV01_05440): two-component system, OmpR family, torCAD operon response regulator TorR [K07772]
* arcA1 (FIV01_02500): two-component system, OmpR family, aerobic respiration control protein ArcA [K07773]
* cusA (FIV01_10175): copper/silver efflux system protein [K07787]
* dcuB (FIV01_01220): anaerobic C4-dicarboxylate transporter DcuB [K07792]
* cusB (FIV01_10180): membrane fusion protein, copper/silver efflux system [K07798]
* torA (FIV01_05570): Trimethylamine-N-oxide reductase precursor [K07811; EC 1.7.2.3]
* yhjX (FIV01_16420): MFS transporter, OFA family, oxalate/formate antiporter [K08177]
* dctD (FIV01_05000): two-component system, NtrC family, C4-dicarboxylate transport response regulator DctD [K10126]
* luxQ2 (FIV01_06760): Autoinducer 2 sensor kinase/phosphatase LuxQ [K10909; EC 2.7.13.3, 3.1.3.-]
* luxQ5 (FIV01_16295): Autoinducer 2 sensor kinase/phosphatase LuxQ [K10909; EC 2.7.13.3, 3.1.3.-]
* luxP (FIV01_16300): Autoinducer 2-binding periplasmic protein LuxP precursor [K10910]
* luxU (FIV01_04815): Phosphorelay protein LuxU [K10911]
* luxO1 (FIV01_04810): Luminescence regulatory protein LuxO [K10912]
* luxR (FIV01_12310): HTH-type transcriptional regulator LuxR [K10913]
* crp (FIV01_13450): cAMP-activated global transcriptional regulator CRP [K10914]
* ntrC2 (FIV01_10690): sigma-54 dependent transcriptional regulator, flagellar regulatory protein [K10941]
* kinA (FIV01_10685): Sporulation kinase A [K10942; EC 2.7.13.3]
* zraR2 (FIV01_04660): two-component system, response regulator FlrC [K10943]
* ntrC1 (FIV01_10680): two-component system, response regulator FlrC [K10943]
* tolC1 (FIV01_09425): Outer membrane protein TolC precursor [K12340]
* tolC2 (FIV01_11940): Outer membrane protein TolC precursor [K12340]
* FIV01_19040: Bacterial type II secretion system protein F domain protein [K12510]
* FIV01_19045: Bacterial type II secretion system protein F domain protein [K12511]
* nreC (FIV01_07415): two-component system, LuxR family, secretion system response regulator SsrB [K14979]
* qrr (FIV01_04805): Qrr RNA [K15851]
* qrr (FIV01_17760): Qrr RNA [K15851]
* wzc (FIV01_00880): Tyrosine-protein kinase wzc [K16692; EC 2.7.10.3]
* luxQ6 (FIV01_18770): Autoinducer 2 sensor kinase/phosphatase LuxQ [K20973; EC 2.7.13.3]
* luxQ4 (FIV01_14150): Autoinducer 2 sensor kinase/phosphatase LuxQ [K20974; EC 2.7.13.3]
* pleD (FIV01_18420): two-component system, HptB-dependent secretion and biofilm response regulator [K20977]
* btrV (FIV01_18425): HptB-dependent secretion and biofilm anti anti-sigma factor [K20978]
* wzb (FIV01_00875): Low molecular weight protein-tyrosine-phosphatase wzb [K25307; EC 3.1.3.48]
* yfkJ (FIV01_04915): Low molecular weight protein-tyrosine-phosphatase YfkJ [K25307; EC 3.1.3.48]

The pathway described above: Two-component system - Vibrio aquimaris
KEGG pathway vaq02020
Class: Environmental Information Processing > Signal transduction
